Coenzyme metabolism > FMN/FAD biosynthesis > monofunctional GTP cyclohydrolase II (RibA)
Davidia involucrata, MapMan bin assignment (PLAZA 5.0)

Identifier: 7.10.2
Parent bin: Coenzyme metabolism > FMN/FAD biosynthesis

Genes assigned to this bin (1):
- Dinv26275
